A KEGG organism pathway
Organism: Caldicellulosiruptor owensensis (Prokaryotes > Bacteria > other Bacillota > Caldicellulosiruptor)
Derived from the reference map by orthology, which does not show that the pathway is active here.

Reaction sequence 1:
(1) 5-Phospho-alpha-D-ribose 1-diphosphate + L-Glutamine => 5-Phosphoribosylamine. 5-Phosphoribosylamine + Diphosphate + L-Glutamate <=> L-Glutamine + 5-Phospho-alpha-D-ribose 1-diphosphate + H2O (R01072, EC 2.4.2.14). Catalysed by amidophosphoribosyltransferase: Calow_1227.
(2) 5-Phosphoribosylamine => 5'-Phosphoribosylglycinamide. ATP + 5-Phosphoribosylamine + Glycine <=> ADP + Orthophosphate + 5'-Phosphoribosylglycinamide (R04144, EC 6.3.4.13). Catalysed by phosphoribosylamine---glycine ligase: Calow_1223.
(3) 5'-Phosphoribosylglycinamide => 5'-Phosphoribosyl-N-formylglycinamide. 10-Formyltetrahydrofolate + 5'-Phosphoribosylglycinamide <=> Tetrahydrofolate + 5'-Phosphoribosyl-N-formylglycinamide (R04325, EC 2.1.2.2). Catalysed by phosphoribosylglycinamide formyltransferase 1: Calow_1225.
(4) 5'-Phosphoribosyl-N-formylglycinamide => 2-(Formamido)-N1-(5'-phosphoribosyl)acetamidine. ATP + 5'-Phosphoribosyl-N-formylglycinamide + L-Glutamine + H2O <=> ADP + Orthophosphate + 2-(Formamido)-N1-(5'-phosphoribosyl)acetamidine + L-Glutamate (R04463, EC 6.3.5.3). Catalysed by phosphoribosylformylglycinamidine synthase subunit PurS: Calow_1230; phosphoribosylformylglycinamidine synthase subunit PurQ / glutaminase: Calow_1229; phosphoribosylformylglycinamidine synthase subunit PurL: Calow_1228.
(5) 2-(Formamido)-N1-(5'-phosphoribosyl)acetamidine => Aminoimidazole ribotide. ATP + 2-(Formamido)-N1-(5'-phosphoribosyl)acetamidine <=> ADP + Orthophosphate + Aminoimidazole ribotide (R04208, EC 6.3.3.1). Catalysed by phosphoribosylformylglycinamidine cyclo-ligase: Calow_1226.
(6) Aminoimidazole ribotide => 5-Carboxyamino-1-(5-phospho-D-ribosyl)imidazole. ATP + Aminoimidazole ribotide + HCO3- <=> ADP + Orthophosphate + 5-Carboxyamino-1-(5-phospho-D-ribosyl)imidazole (R07404, EC 6.3.4.18). Catalysed by 5-(carboxyamino)imidazole ribonucleotide synthase: Calow_0989.
(7) 5-Carboxyamino-1-(5-phospho-D-ribosyl)imidazole <=> 1-(5-Phospho-D-ribosyl)-5-amino-4-imidazolecarboxylate (R07405, EC 5.4.99.18). Catalysed by 5-(carboxyamino)imidazole ribonucleotide mutase: Calow_0990.
(8) 1-(5-Phospho-D-ribosyl)-5-amino-4-imidazolecarboxylate <=> 1-(5'-Phosphoribosyl)-5-amino-4-(N-succinocarboxamide)-imidazole. ATP + 1-(5-Phospho-D-ribosyl)-5-amino-4-imidazolecarboxylate + L-Aspartate <=> ADP + Orthophosphate + 1-(5'-Phosphoribosyl)-5-amino-4-(N-succinocarboxamide)-imidazole (R04591, EC 6.3.2.6). Catalysed by phosphoribosylaminoimidazole-succinocarboxamide synthase: Calow_1231.
(9) 1-(5'-Phosphoribosyl)-5-amino-4-(N-succinocarboxamide)-imidazole <=> 1-(5'-Phosphoribosyl)-5-amino-4-imidazolecarboxamide. 1-(5'-Phosphoribosyl)-5-amino-4-(N-succinocarboxamide)-imidazole <=> Fumarate + 1-(5'-Phosphoribosyl)-5-amino-4-imidazolecarboxamide (R04559, EC 4.3.2.2). Catalysed by adenylosuccinate lyase: Calow_0944.
(10) 1-(5'-Phosphoribosyl)-5-amino-4-imidazolecarboxamide => 1-(5'-Phosphoribosyl)-5-formamido-4-imidazolecarboxamide. 10-Formyltetrahydrofolate + 1-(5'-Phosphoribosyl)-5-amino-4-imidazolecarboxamide <=> Tetrahydrofolate + 1-(5'-Phosphoribosyl)-5-formamido-4-imidazolecarboxamide (R04560, EC 2.1.2.3). Catalysed by phosphoribosylaminoimidazolecarboxamide formyltransferase / IMP cyclohydrolase: Calow_1224.
(11) 1-(5'-Phosphoribosyl)-5-formamido-4-imidazolecarboxamide <=> IMP. IMP + H2O <=> 1-(5'-Phosphoribosyl)-5-formamido-4-imidazolecarboxamide (R01127, EC 3.5.4.10). Catalysed by phosphoribosylaminoimidazolecarboxamide formyltransferase / IMP cyclohydrolase: Calow_1224.

Reaction sequence 2 (genes listed for only part of it):
(1) IMP => Xanthosine 5'-phosphate. IMP + NAD+ + H2O <=> Xanthosine 5'-phosphate + NADH + H+ (R01130, EC 1.1.1.205). Catalysed by IMP dehydrogenase: Calow_1383.
(2) Xanthosine 5'-phosphate => GMP. ATP + Xanthosine 5'-phosphate + Ammonia <=> AMP + Diphosphate + GMP (R01230, EC 6.3.5.2). Catalysed by GMP synthase (glutamine-hydrolysing): Calow_1210. Alternatively: ATP + Xanthosine 5'-phosphate + L-Glutamine + H2O <=> AMP + Diphosphate + GMP + L-Glutamate (R01231, EC 6.3.5.2). Catalysed by GMP synthase (glutamine-hydrolysing): Calow_1210.
(3) GMP <=> GDP. ATP + GMP <=> ADP + GDP (R00332, EC 2.7.4.8). Catalysed by guanylate kinase: Calow_0851.
(4) GDP <=> GTP. Reaction R00330. No gene is listed for this step.

Reaction sequence 3 (genes listed for only part of it):
(1) IMP => N6-(1,2-Dicarboxyethyl)-AMP. GTP + IMP + L-Aspartate <=> GDP + Orthophosphate + N6-(1,2-Dicarboxyethyl)-AMP (R01135, EC 6.3.4.4). Catalysed by adenylosuccinate synthase: Calow_0018.
(2) N6-(1,2-Dicarboxyethyl)-AMP => AMP. N6-(1,2-Dicarboxyethyl)-AMP <=> Fumarate + AMP (R01083, EC 4.3.2.2). Catalysed by adenylosuccinate lyase: Calow_0944.
(3) AMP <=> ADP. ATP + AMP <=> 2 ADP (R00127, EC 2.7.4.3). Catalysed by adenylate kinase: Calow_1467.
(4) ADP <=> ATP. Reaction R00331. No gene is listed for this step.

Further reactions:
* Adenosine => Inosine. Adenosine + H2O <=> Inosine + Ammonia (R01560, EC 3.5.4.4). Catalysed by purine-nucleoside/S-methyl-5'-thioadenosine phosphorylase / adenosine deaminase: Calow_1267.
* Inosine <=> Hypoxanthine. Inosine + Orthophosphate <=> Hypoxanthine + alpha-D-Ribose 1-phosphate (R01863, EC 2.4.2.1). Catalysed by purine-nucleoside phosphorylase: Calow_1515; purine-nucleoside/S-methyl-5'-thioadenosine phosphorylase / adenosine deaminase: Calow_1267.
* Guanosine <=> Guanine. Guanosine + Orthophosphate <=> Guanine + alpha-D-Ribose 1-phosphate (R02147, EC 2.4.2.1). Catalysed by purine-nucleoside phosphorylase: Calow_1515; purine-nucleoside/S-methyl-5'-thioadenosine phosphorylase / adenosine deaminase: Calow_1267.
* D-Ribose 5-phosphate => 5-Phospho-alpha-D-ribose 1-diphosphate. ATP + D-Ribose 5-phosphate <=> AMP + 5-Phospho-alpha-D-ribose 1-diphosphate (R01049, EC 2.7.6.1). Catalysed by ribose-phosphate pyrophosphokinase: Calow_0512.
* 1-(5'-Phosphoribosyl)-5-amino-4-imidazolecarboxamide <=> 5-Amino-4-imidazolecarboxyamide. 1-(5'-Phosphoribosyl)-5-amino-4-imidazolecarboxamide + Diphosphate <=> 5-Amino-4-imidazolecarboxyamide + 5-Phospho-alpha-D-ribose 1-diphosphate (R04378, EC 2.4.2.7). Catalysed by adenine phosphoribosyltransferase: Calow_1675.
* Hypoxanthine => IMP. IMP + Diphosphate <=> Hypoxanthine + 5-Phospho-alpha-D-ribose 1-diphosphate (R01132, EC 2.4.2.8). Catalysed by hypoxanthine phosphoribosyltransferase: Calow_0517.
* Adenine <=> Deoxyadenosine. Deoxyadenosine + Orthophosphate <=> Adenine + 2-Deoxy-D-ribose 1-phosphate (R02557, EC 2.4.2.1). Catalysed by purine-nucleoside phosphorylase: Calow_1515.
* dAMP <=> dADP. ATP + dAMP <=> ADP + dADP (R01547, EC 2.7.4.3). Catalysed by adenylate kinase: Calow_1467.
* Deoxyinosine <=> Hypoxanthine. Deoxyinosine + Orthophosphate <=> Hypoxanthine + 2-Deoxy-D-ribose 1-phosphate (R02748, EC 2.4.2.1). Catalysed by purine-nucleoside phosphorylase: Calow_1515.
* AMP <=> Adenine. AMP + Diphosphate <=> Adenine + 5-Phospho-alpha-D-ribose 1-diphosphate (R00190, EC 2.4.2.7). Catalysed by adenine phosphoribosyltransferase: Calow_1675.
* Adenosine <=> Adenine. Adenosine + Orthophosphate <=> Adenine + alpha-D-Ribose 1-phosphate (R01561, EC 2.4.2.1). Catalysed by purine-nucleoside phosphorylase: Calow_1515; purine-nucleoside/S-methyl-5'-thioadenosine phosphorylase / adenosine deaminase: Calow_1267.
* Xanthine => Xanthosine 5'-phosphate. Xanthosine 5'-phosphate + Diphosphate <=> Xanthine + 5-Phospho-alpha-D-ribose 1-diphosphate (R02142, EC 2.4.2.8). Catalysed by hypoxanthine phosphoribosyltransferase: Calow_0517.
* Xanthosine <=> Xanthine. Xanthosine + Orthophosphate <=> Xanthine + alpha-D-Ribose 1-phosphate (R02297, EC 2.4.2.1). Catalysed by purine-nucleoside phosphorylase: Calow_1515.
* P1,P4-Bis(5'-adenosyl)tetraphosphate => ADP. P1,P4-Bis(5'-adenosyl)tetraphosphate + H2O <=> 2 ADP (R00125, EC 3.6.1.41). Catalysed by bis(5'-nucleosyl)-tetraphosphatase (symmetrical): Calow_1042.
* ATP => AMP. ATP + H2O <=> AMP + Diphosphate (R00087, EC 3.6.1.9). Catalysed by nucleoside triphosphate diphosphatase: Calow_0523.
* ATP => 3',5'-Cyclic AMP. ATP <=> 3',5'-Cyclic AMP + Diphosphate (R00089, EC 4.6.1.1). Catalysed by adenylate cyclase: Calow_1588.
* ATP => dATP. ATP + Formate <=> dATP + CO2 + H2O (R11634, EC 1.1.98.6). Catalysed by ribonucleoside-triphosphate reductase (formate): Calow_0403.
* Guanine => GMP. GMP + Diphosphate <=> Guanine + 5-Phospho-alpha-D-ribose 1-diphosphate (R01229, EC 2.4.2.8). Catalysed by hypoxanthine phosphoribosyltransferase: Calow_0517.
* dGTP => dGMP. dGTP + H2O <=> dGMP + Diphosphate (R01855, EC 3.6.1.-). Catalysed by XTP/dITP diphosphohydrolase: Calow_0685.
* dGMP <=> dGDP. ATP + dGMP <=> ADP + dGDP (R02090, EC 2.7.4.8). Catalysed by guanylate kinase: Calow_0851.
* N6-Succino-2-amino-2'-deoxyadenylate => dZMP. N6-Succino-2-amino-2'-deoxyadenylate <=> dZMP + Fumarate (R12851, EC 4.3.2.2). Catalysed by adenylosuccinate lyase: Calow_0944.
* dZMP => dZDP. dZMP + ATP <=> dZDP + ADP (R12852, EC 2.7.4.8). Catalysed by guanylate kinase: Calow_0851.
* Deoxyguanosine <=> Guanine. Deoxyguanosine + Orthophosphate <=> Guanine + 2-Deoxy-D-ribose 1-phosphate (R01969, EC 2.4.2.1). Catalysed by purine-nucleoside phosphorylase: Calow_1515.
* dGTP => Deoxyguanosine. dGTP + H2O <=> Deoxyguanosine + Triphosphate (R01856, EC 3.1.5.1). Catalysed by dGTPase: Calow_0580.
* GTP => GMP. GTP + H2O <=> GMP + Diphosphate (R00426, EC 3.6.1.9). Catalysed by nucleoside triphosphate diphosphatase: Calow_0523.
* GTP => Guanosine 3'-diphosphate 5'-triphosphate. ATP + GTP <=> AMP + Guanosine 3'-diphosphate 5'-triphosphate (R00429, EC 2.7.6.5). Catalysed by GTP diphosphokinase / guanosine-3',5'-bis(diphosphate) 3'-diphosphatase: Calow_1674.
* Guanosine 3',5'-bis(diphosphate) <=> GDP. Guanosine 3',5'-bis(diphosphate) + H2O <=> GDP + Diphosphate (R00336, EC 3.1.7.2). Catalysed by GTP diphosphokinase / guanosine-3',5'-bis(diphosphate) 3'-diphosphatase: Calow_1674.
* GTP => 3',5'-Cyclic GMP. GTP <=> 3',5'-Cyclic GMP + Diphosphate (R00434, EC 4.6.1.1). Catalysed by adenylate cyclase: Calow_1588.
* GTP => dGTP. GTP + Formate <=> dGTP + CO2 + H2O (R11633, EC 1.1.98.6). Catalysed by ribonucleoside-triphosphate reductase (formate): Calow_0403.
* ITP => IMP. ITP + H2O <=> IMP + Diphosphate (R00720, EC 3.6.1.66). Catalysed by XTP/dITP diphosphohydrolase: Calow_0685; nucleoside triphosphate diphosphatase: Calow_0523.
* ADP-ribose => D-Ribose 5-phosphate. ADP-ribose + H2O <=> AMP + D-Ribose 5-phosphate (R01054, EC 3.6.1.13, 3.6.1.-). Catalysed by ADP-ribose diphosphatase: Calow_1134.
* alpha-D-Ribose 1-phosphate <=> D-Ribose 5-phosphate (R01057, EC 5.4.2.7). Catalysed by phosphopentomutase: Calow_1516.
* XTP => Xanthosine 5'-phosphate. XTP + H2O <=> Xanthosine 5'-phosphate + Diphosphate (R02720, EC 3.6.1.66). Catalysed by XTP/dITP diphosphohydrolase: Calow_0685.
* dITP => 2'-Deoxyinosine 5'-phosphate. dITP + H2O <=> 2'-Deoxyinosine 5'-phosphate + Diphosphate (R03531, EC 3.6.1.66). Catalysed by XTP/dITP diphosphohydrolase: Calow_0685.
* 2',3'-Cyclic AMP => 3'-AMP. 2',3'-Cyclic AMP + H2O <=> 3'-AMP (R03537, EC 3.1.4.16). Catalysed by 2',3'-cyclic-nucleotide 2'-phosphodiesterase: Calow_0773.
* 2',3'-Cyclic GMP => Guanosine 3'-phosphate. 2',3'-Cyclic GMP + H2O <=> Guanosine 3'-phosphate (R05135, EC 3.1.4.16). Catalysed by 2',3'-cyclic-nucleotide 2'-phosphodiesterase: Calow_0773.

The pathway described above: Purine metabolism - Caldicellulosiruptor owensensis
KEGG pathway cow00230
Class: Metabolism > Nucleotide metabolism

Modules complete in this genome:
* De novo purine biosynthesis, PRPP + glutamine => IMP (M00048)
* PRPP biosynthesis, ribose-5P => PRPP (M00005)
